Glycogen biosynthesis in Anaerococcus vaginalis ATCC 51170

Class: Glycan biosynthesis. Proteins placed by automatic annotation (unreviewed entries).

Member: glucose-1-phosphate adenylyltransferase (EC 2.7.7.27). Genes: glgC (HMPREF0078_0696, C7HTU5)
  alpha-D-glucose 1-phosphate + ATP + H(+) = ADP-alpha-D-glucose + diphosphate [RHEA:12120]
Member: starch synthase (EC 2.4.1.21). Genes: glgA (HMPREF0078_0698, C7HTU7)
  [(1->4)-alpha-D-glucosyl](n) + ADP-alpha-D-glucose = [(1->4)-alpha-D-glucosyl](n+1) + ADP + H(+) [RHEA:18189]
Other members. Genes: glgB (HMPREF0078_1095, C7HUT2)
